Pyruvate metabolism in Ureaplasma canigenitalium ATCC 51252
Subsystem of EMBL GEMs Ureaplasma canigenitalium ATCC 51252, a genome-scale metabolic model of Ureaplasma canigenitalium ATCC 51252. It holds 4 reactions and 2 genes.
The model file names no subsystems; reactions are grouped by the subsystem or pathway that their identifiers have in BiGG, VMH, KEGG or MetaCyc, so a group may be only a fragment of its pathway.

- Acetate + ATP <-> Acetyl phosphate + ADP in the cytosol. Acetate kinase (EC 2.7.2.15), encoded by WP_031489410.1.
- Acetyl-CoA + Phosphate <-> Acetyl phosphate + CoA in the cytosol. Phosphotransacetylase (EC 2.3.1.8), encoded by WP_051675821.1.
- Acetate + ATP + CoA -> Acetyl-CoA + AMP + Diphosphate in the cytosol. Acetyl-CoA synthetase (EC 6.2.1.1), no gene assigned.
- H+ + H2O + 1.5 O2 + Phosphate + Pyruvate -> Acetyl phosphate + CO2 + 2 Hydrogen peroxide in the cytosol. Pyruvate Oxidase (2), no gene assigned.